Organism: Salvia bowleyana
Source: MapMan bin assignment (PLAZA 5.0)

Genes assigned to this bin (22):
SalBow7G4311, SalBow8G5341, SalBow6G2623, SalBow2G3330, SalBow8G2032, SalBow8G0709, SalBow8G1773, SalBow7G1360, SalBow2G3204, SalBow7G4363, SalBow7G4619, SalBow5G0155, SalBow8G5017, SalBow8G3304, SalBow5G3285, SalBow5G0191, SalBow5G3801, SalBow1G2410, SalBow7G2567, SalBow7G4065, SalBow1G4488, SalBow7G3061

MapMan bin: RNA biosynthesis > transcriptional regulation > transcription factor (TCP)
Identifier: 15.5.19
Parent bin: RNA biosynthesis > transcriptional regulation
